Organism: Daucus carota
Source: MapMan bin assignment (PLAZA 5.0)

Genes assigned to this bin (20):
DCAR_027818, DCAR_003478, DCAR_019583, DCAR_005930, DCAR_004033, DCAR_028034, DCAR_013281, DCAR_013565, DCAR_021270, DCAR_013134, DCAR_002240, DCAR_005280, DCAR_009777, DCAR_026673, DCAR_014208, DCAR_010201, DCAR_011750, DCAR_030840, DCAR_022122, DCAR_009763

MapMan bin: Vesicle trafficking > post-Golgi trafficking > vesicle tethering > RAB-GTPase activities > A-class RAB GTPase
Identifier: 22.3.4.1.1
Parent bin: Vesicle trafficking > post-Golgi trafficking > vesicle tethering > RAB-GTPase activities
